Protein lipoylation via endogenous pathway in Nocardioides marmorisolisilvae

Class: Protein modification. Proteins placed by automatic annotation (unreviewed entries).

Sub-pathway: protein N(6)-(lipoyl)lysine from octanoyl-[acyl-carrier-protein]
Step 1 of 2: lipoyl(octanoyl) transferase (EC 2.3.1.181). Genes: lipB (EFL95_08280, A0A3N0DU30)
  octanoyl-[ACP] + L-lysyl-[protein] = N(6)-octanoyl-L-lysyl-[protein] + holo-[ACP] + H(+) [RHEA:17665]
Step 2 of 2: lipoyl synthase (EC 2.8.1.8). Genes: lipA (EFL95_08265, A0A3N0DTR9)
  [[Fe-S] cluster scaffold protein carrying a second [4Fe-4S](2+) cluster] + N(6)-octanoyl-L-lysyl-[protein] + 2 oxidized [2Fe-2S]-[ferredoxin] + 2 S-adenosyl-L-methionine + 4 H(+) = [[Fe-S] cluster scaffold protein] + N(6)-[(R)-dihydrolipoyl]-L-lysyl-[protein] + 4 Fe(3+) + 2 hydrogen sulfide + 2 5'-deoxyadenosine + 2 L-methionine + 2 reduced [2Fe-2S]-[ferredoxin] [RHEA:16585]
